# beta-Lactam resistance - Scardovia inopinata
KEGG pathway sij01501
Organism: Scardovia inopinata (Prokaryotes > Bacteria > Actinomycetota > Scardovia)
The steps and any description are KEGG's general ones. This genome's genes are matched to them by orthology.
Class: Human Diseases > Drug resistance: antimicrobial

[Interactions and regulation (reference wiring, genes placed by orthology)]
  beta-Lactam antibiotics inhibits SCIP_0880 [ftsI].
  beta-Lactam antibiotics indirectly activates SCIP_0804 [oppA] group (SCIP_0804 [oppA], SCIP_0809 [oppA], SCIP_0808 [oppB], SCIP_0807 [oppC], SCIP_0806 [oppF]).
  SCIP_0804 [oppA] group indirectly activates SCIP_1038 [nagZ].

[Genes]
  SCIP_1038: putative B-hexosaminidase [K01207; EC 3.2.1.52]
  SCIP_0804: putative ABC transporter substrate binding component [K15580]
  SCIP_0809: dipeptide ABC transporter substrate binding component [K15580]
  SCIP_0808: dipeptide ABC transporter permease component [K15581]
  SCIP_0807: dipeptide ABC transporter permease component [K15582]
  SCIP_0806: dipeptide ABC transporter ATP-binding component [K10823, K15583]
  SCIP_0880: peptidoglycan synthase [K03587; EC 3.4.16.4]
